A KEGG organism pathway
Organism: Actinomyces urogenitalis (Prokaryotes > Bacteria > Actinomycetota > Actinomyces)
Projected from a reference pathway through KEGG orthologs, so not all of it need apply to this organism.
Only part of this genome's gene assignments is listed here.

Reaction sequence 1 (genes listed for only part of it)
Step 1: Acetyl-[acyl-carrier protein] + Malonyl-[acyl-carrier protein] => Acetoacetyl-[acp]. Acetyl-[acyl-carrier protein] + Malonyl-[acyl-carrier protein] <=> Acetoacetyl-[acp] + CO2 + Acyl-carrier protein (R04355, EC 2.3.1.179). Catalysed by 3-oxoacyl-[acyl-carrier-protein] synthase II: R3I39_09105.
Step 2: Acetoacetyl-[acp] <=> (3R)-3-Hydroxybutanoyl-[acyl-carrier protein]. (3R)-3-Hydroxybutanoyl-[acyl-carrier protein] + NADP+ <=> Acetoacetyl-[acp] + NADPH + H+ (R04533, EC 1.1.1.100). Catalysed by 3-oxoacyl-[acyl-carrier protein] reductase: R3I39_05360, R3I39_07610.
Step 3: (3R)-3-Hydroxybutanoyl-[acyl-carrier protein] <=> But-2-enoyl-[acyl-carrier protein]. Reaction R04428.
Step 4: But-2-enoyl-[acyl-carrier protein] <=> Butyryl-[acp]. Reaction R04429 or R04430.
Step 5: Butyryl-[acp] + Malonyl-[acyl-carrier protein] => 3-Oxohexanoyl-[acp]. Butyryl-[acp] + Malonyl-[acyl-carrier protein] <=> 3-Oxohexanoyl-[acp] + CO2 + Acyl-carrier protein (R04952, EC 2.3.1.179). Catalysed by 3-oxoacyl-[acyl-carrier-protein] synthase II: R3I39_09105.
Step 6: 3-Oxohexanoyl-[acp] <=> (3R)-3-Hydroxyhexanoyl-[acyl-carrier protein]. (3R)-3-Hydroxyhexanoyl-[acyl-carrier protein] + NADP+ <=> 3-Oxohexanoyl-[acp] + NADPH + H+ (R04953, EC 1.1.1.100). Catalysed by 3-oxoacyl-[acyl-carrier protein] reductase: R3I39_05360, R3I39_07610.
Step 7: (3R)-3-Hydroxyhexanoyl-[acyl-carrier protein] <=> trans-Hex-2-enoyl-[acp]. Reaction R04954.
Step 8: trans-Hex-2-enoyl-[acp] <=> Hexanoyl-[acp]. Reaction R04955 or R04956.
Step 9: Hexanoyl-[acp] + Malonyl-[acyl-carrier protein] => 3-Oxooctanoyl-[acp]. Hexanoyl-[acp] + Malonyl-[acyl-carrier protein] <=> 3-Oxooctanoyl-[acp] + CO2 + Acyl-carrier protein (R04957, EC 2.3.1.179). Catalysed by 3-oxoacyl-[acyl-carrier-protein] synthase II: R3I39_09105.
Step 10: 3-Oxooctanoyl-[acp] <=> (3R)-3-Hydroxyoctanoyl-[acyl-carrier protein]. (3R)-3-Hydroxyoctanoyl-[acyl-carrier protein] + NADP+ <=> 3-Oxooctanoyl-[acp] + NADPH + H+ (R04536, EC 1.1.1.100). Catalysed by 3-oxoacyl-[acyl-carrier protein] reductase: R3I39_05360, R3I39_07610.
Step 11: (3R)-3-Hydroxyoctanoyl-[acyl-carrier protein] <=> trans-Oct-2-enoyl-[acp]. Reaction R04537.
Step 12: trans-Oct-2-enoyl-[acp] <=> Octanoyl-[acp]. Reaction R04958 or R04959.
Step 13: Octanoyl-[acp] + Malonyl-[acyl-carrier protein] => 3-Oxodecanoyl-[acp]. Octanoyl-[acp] + Malonyl-[acyl-carrier protein] <=> 3-Oxodecanoyl-[acp] + CO2 + Acyl-carrier protein (R04960, EC 2.3.1.179). Catalysed by 3-oxoacyl-[acyl-carrier-protein] synthase II: R3I39_09105.
Step 14: 3-Oxodecanoyl-[acp] <=> (3R)-3-Hydroxydecanoyl-[acyl-carrier protein]. (3R)-3-Hydroxydecanoyl-[acyl-carrier protein] + NADP+ <=> 3-Oxodecanoyl-[acp] + NADPH (R04534, EC 1.1.1.100). Catalysed by 3-oxoacyl-[acyl-carrier protein] reductase: R3I39_05360, R3I39_07610.
Step 15: (3R)-3-Hydroxydecanoyl-[acyl-carrier protein] <=> trans-Dec-2-enoyl-[acp]. Reaction R04535.
Step 16: trans-Dec-2-enoyl-[acp] <=> Decanoyl-[acp]. Reaction R04961 or R04962.
Step 17: Decanoyl-[acp] + Malonyl-[acyl-carrier protein] => 3-Oxododecanoyl-[acp]. Decanoyl-[acp] + Malonyl-[acyl-carrier protein] <=> 3-Oxododecanoyl-[acp] + CO2 + Acyl-carrier protein (R04963, EC 2.3.1.179). Catalysed by 3-oxoacyl-[acyl-carrier-protein] synthase II: R3I39_09105.
Step 18: 3-Oxododecanoyl-[acp] <=> (3R)-3-Hydroxydodecanoyl-[acyl-carrier protein]. (3R)-3-Hydroxydodecanoyl-[acyl-carrier protein] + NADP+ <=> 3-Oxododecanoyl-[acp] + NADPH + H+ (R04964, EC 1.1.1.100). Catalysed by 3-oxoacyl-[acyl-carrier protein] reductase: R3I39_05360, R3I39_07610.
Step 19: (3R)-3-Hydroxydodecanoyl-[acyl-carrier protein] <=> trans-Dodec-2-enoyl-[acp]. Reaction R04965.
Step 20: trans-Dodec-2-enoyl-[acp] <=> Dodecanoyl-[acyl-carrier protein]. Reaction R04724 or R04725.
Step 21: Dodecanoyl-[acyl-carrier protein] + Malonyl-[acyl-carrier protein] => 3-Oxotetradecanoyl-[acp]. Dodecanoyl-[acyl-carrier protein] + Malonyl-[acyl-carrier protein] <=> 3-Oxotetradecanoyl-[acp] + CO2 + Acyl-carrier protein (R04726, EC 2.3.1.179). Catalysed by 3-oxoacyl-[acyl-carrier-protein] synthase II: R3I39_09105.
Step 22: 3-Oxotetradecanoyl-[acp] <=> (3R)-3-Hydroxytetradecanoyl-[acyl-carrier protein]. (3R)-3-Hydroxytetradecanoyl-[acyl-carrier protein] + NADP+ <=> 3-Oxotetradecanoyl-[acp] + NADPH + H+ (R04566, EC 1.1.1.100). Catalysed by 3-oxoacyl-[acyl-carrier protein] reductase: R3I39_05360, R3I39_07610.
Step 23: (3R)-3-Hydroxytetradecanoyl-[acyl-carrier protein] <=> trans-Tetradec-2-enoyl-[acp]. Reaction R04568.
Step 24: trans-Tetradec-2-enoyl-[acp] <=> Tetradecanoyl-[acp]. Reaction R04966 or R04967.
Step 25: Tetradecanoyl-[acp] + Malonyl-[acyl-carrier protein] => 3-Oxohexadecanoyl-[acp]. Tetradecanoyl-[acp] + Malonyl-[acyl-carrier protein] <=> 3-Oxohexadecanoyl-[acp] + CO2 + Acyl-carrier protein (R04968, EC 2.3.1.179). Catalysed by 3-oxoacyl-[acyl-carrier-protein] synthase II: R3I39_09105.
Step 26: 3-Oxohexadecanoyl-[acp] <=> (3R)-3-Hydroxypalmitoyl-[acyl-carrier protein]. (3R)-3-Hydroxypalmitoyl-[acyl-carrier protein] + NADP+ <=> 3-Oxohexadecanoyl-[acp] + NADPH + H+ (R04543, EC 1.1.1.100). Catalysed by 3-oxoacyl-[acyl-carrier protein] reductase: R3I39_05360, R3I39_07610.
Step 27: (3R)-3-Hydroxypalmitoyl-[acyl-carrier protein] <=> trans-Hexadec-2-enoyl-[acp]. Reaction R04544.
Step 28: trans-Hexadec-2-enoyl-[acp] <=> Hexadecanoyl-[acp]. Reaction R04969 or R04970.

Further reactions
- Acetyl-CoA <=> Malonyl-CoA. ATP + Acetyl-CoA + HCO3- <=> ADP + Orthophosphate + Malonyl-CoA (R00742, EC 6.4.1.2). Catalysed by acetyl-CoA/propionyl-CoA/long-chain acyl-CoA carboxylase, biotin carboxylase, biotin carboxyl carrier protein: R3I39_08530.
- Malonyl-CoA => Malonyl-[acyl-carrier protein]. Malonyl-CoA + Acyl-carrier protein <=> CoA + Malonyl-[acyl-carrier protein] (R01626, EC 2.3.1.39). Catalysed by [acyl-carrier-protein] S-malonyltransferase: R3I39_09095.
- Hexadecanoic acid => Palmitoyl-CoA. ATP + Hexadecanoic acid + CoA <=> AMP + Palmitoyl-CoA + Diphosphate (R01280, EC 6.2.1.3). Catalysed by long-chain-fatty-acid---CoA ligase: R3I39_09950, R3I39_09955, R3I39_10400, R3I39_10405.
- Acyl-[acyl-carrier protein] + Malonyl-[acyl-carrier protein] => 3-Oxoacyl-[acyl-carrier protein]. Acyl-[acyl-carrier protein] + Malonyl-[acyl-carrier protein] <=> 3-Oxoacyl-[acyl-carrier protein] + CO2 + Acyl-carrier protein (R02768, EC 2.3.1.179). Catalysed by 3-oxoacyl-[acyl-carrier-protein] synthase II: R3I39_09105.
- 3-Oxoacyl-[acyl-carrier protein] <=> (3R)-3-Hydroxyacyl-[acyl-carrier protein]. (3R)-3-Hydroxyacyl-[acyl-carrier protein] + NADP+ <=> 3-Oxoacyl-[acyl-carrier protein] + NADPH + H+ (R02767, EC 1.1.1.100). Catalysed by 3-oxoacyl-[acyl-carrier protein] reductase: R3I39_05360, R3I39_07610.
- Hexadecanoyl-[acp] + Malonyl-[acyl-carrier protein] => 3-Oxostearoyl-[acp]. Hexadecanoyl-[acp] + Malonyl-[acyl-carrier protein] <=> 3-Oxostearoyl-[acp] + Acyl-carrier protein + CO2 (R07762, EC 2.3.1.179). Catalysed by 3-oxoacyl-[acyl-carrier-protein] synthase II: R3I39_09105.
- 3-Oxostearoyl-[acp] <=> (3R)-3-Hydroxyoctadecanoyl-[acyl-carrier protein]. 3-Oxostearoyl-[acp] + NADPH + H+ <=> (3R)-3-Hydroxyoctadecanoyl-[acyl-carrier protein] + NADP+ (R07763, EC 1.1.1.100). Catalysed by 3-oxoacyl-[acyl-carrier protein] reductase: R3I39_05360, R3I39_07610.
- Long-chain fatty acid => Long-chain acyl-CoA. ATP + Long-chain fatty acid + CoA <=> AMP + Diphosphate + Long-chain acyl-CoA (R00390, EC 6.2.1.3). Catalysed by long-chain-fatty-acid---CoA ligase: R3I39_09950, R3I39_09955, R3I39_10400, R3I39_10405.

This pathway is Fatty acid biosynthesis - Actinomyces urogenitalis.
KEGG pathway auo00061
Class: Metabolism > Lipid metabolism

Modules complete in this genome
- beta-Oxidation, acyl-CoA synthesis (M00086)
- Fatty acid biosynthesis, elongation (M00083)
